Striated Muscle Contraction

Organism: Rattus norvegicus
Source: Reactome R-RNO-390522; GO: muscle filament sliding (GO:0030049)

Inferred computationally, by protein orthology, from the curated human pathway; names of forms and residue numbers follow that pathway's proteins.

References, PMID: 13175187, 13165697, 15173217, 15173218

Parent pathway: Muscle contraction

Steps in order:

(1) Calcium Binds Troponin-C
Reaction: Inactive Sarcomere Protein Complex + 4 Ca2+ → Calcium Bound Sarcomere Protein Complex
Location: cytosol
Where:
  Inactive Sarcomere Protein Complex = complex of Thin Filament, M Disk Complex, Myosin Complex, Z Disk Complex
  Thin Filament = complex of Tropomodulin, NEB, Tropomyosin, Troponin Complex, DMD, alpha Actin Chain
  Tropomodulin = any of TMOD1, TMOD2, TMOD4, Q6AXW2
  Tropomyosin = any of TPM1, TPM4, TPM2
  Troponin Complex = complex of Troponin I, Troponin C, Troponin T
  Troponin I = any of TNNI3, TNNI2, TNNI1
  Troponin C = any of TNNC2, A0A8J8XJV6
  Troponin T = any of TNNT2, TNNT3, TNNT1
  M Disk Complex = complex of Ghost homologue of TTN, Myosin-binding protein C
  Myosin-binding protein C = any of MYBPC3, MYBPC2
  Myosin Complex = complex of 4 Myosin Light Chain, 2 Myosin heavy chain
  Myosin Light Chain = any of MYL1, MYL3, MYL4, MYL2
  Myosin heavy chain = any of MYH3, MYH6
  Z Disk Complex = complex of VIM, Ghost homologue of TTN, DES, Alpha-actinin, TCAP
  Alpha-actinin = any of ACTN2, ACTN3
  Calcium Bound Sarcomere Protein Complex = complex of M Disk Complex, Thin Filament With Troponin Bound Calcium, Myosin Complex, Z Disk Complex
  Thin Filament With Troponin Bound Calcium = complex of Tropomodulin, NEB, Tropomyosin, DMD, alpha Actin Chain, Calcium:Troponin Complex
  Calcium:Troponin Complex = complex of Troponin C:Calcium Complex, Troponin I, Troponin T
  Troponin C:Calcium Complex = complex of Troponin C, 4 Ca2+
References, PMID: 10747208
Followed by: step 2

(2) Myosin Binds ATP
Reaction: Calcium Bound Sarcomere Protein Complex + 2 ATP → ATP:Calcium Bound Sarcomere Protein Complex
Location: cytosol
Where:
  ATP:Calcium Bound Sarcomere Protein Complex = complex of ATP Bound Myosin Complex, M Disk Complex, Thin Filament With Troponin Bound Calcium, Z Disk Complex
  ATP Bound Myosin Complex = complex of 2 ATP, 4 Myosin Light Chain, 2 Myosin heavy chain
References, PMID: 10747208
Followed by: step 3

(3) ATP Hydrolysis By Myosin
Reaction: ATP:Calcium Bound Sarcomere Protein Complex → ADP:Calcium Bound Sarcomere Protein Complex + 2 Pi
Location: cytosol
Catalyst: Myosin Complex, myosin phosphatase activity (active unit: Myosin heavy chain) (EC 3.1.3.16)
Where:
  ADP:Calcium Bound Sarcomere Protein Complex = complex of M Disk Complex, Thin Filament With Troponin Bound Calcium, ADP Bound Myosin Complex, Z Disk Complex
  ADP Bound Myosin Complex = complex of 4 Myosin Light Chain, 2 Myosin heavy chain, 2 ADP
References, PMID: 10747208
Followed by: step 4

(4) Release Of ADP From Myosin
Reaction: ADP:Calcium Bound Sarcomere Protein Complex → Calcium Bound Sarcomere Protein Complex + 2 ADP
Location: cytosol
References, PMID: 10747208
Followed by: step 2

Participating genes (30): A0A8J8XJV6, Actn2, Actn3, Des, Dmd, Mybpc2, Mybpc3, Myh3, Myh6, Myl1, Myl2, Myl3, Myl4, Neb, Q6AXW2, Tcap, Tmod1, Tmod2, Tmod4, Tnnc2, Tnni1, Tnni2, Tnni3, Tnnt1, Tnnt2, Tnnt3, Tpm1, Tpm2, Tpm4, Vim